Valine, leucine and isoleucine biosynthesis in Kluyveromyces marxianus
Subsystem of ecModel_batch_improved (Yeast-Species-GEMs, ec_Kluyveromyces_marxianus_GEM), a genome-scale metabolic model of Kluyveromyces marxianus. It holds 34 reactions and 12 genes.

1. L-serine deaminase, EC 4.3.1.17, 4.3.1.19
   L-serine => ammonium + pyruvate  (cytoplasm)
   Genes: W0T6Q1_KLUMD or W0T2K0_KLUMD

2. L-threonine deaminase, EC 4.3.1.17, 4.3.1.19
   L-threonine => 2-oxobutanoate + ammonium  (cytoplasm)
   Genes: W0T6Q1_KLUMD or W0T2K0_KLUMD

3. 2-oxo-4-methyl-3-carboxypentanoate decarboxylation (No1)
   (2S)-2-isopropyl-3-oxosuccinate [mitochondrion] + H+ [mitochondrion] + 2.2474e-07 prot_W0T5N8 [cytoplasm] => 4-methyl-2-oxopentanoate [mitochondrion] + carbon dioxide [mitochondrion]
   Genes: W0T5N8_KLUMD

4. leucine transaminase (reversible) (No1)
   4-methyl-2-oxopentanoate [mitochondrion] + L-glutamate [mitochondrion] + 2.584e-07 prot_W0T5N8 [cytoplasm] => 2-oxoglutarate [mitochondrion] + L-leucine [mitochondrion]
   Genes: W0T5N8_KLUMD

5. isoleucine transaminase (No1)
   2-oxoglutarate [mitochondrion] + L-isoleucine [mitochondrion] + 2.584e-07 prot_W0T5N8 [cytoplasm] => (S)-3-methyl-2-oxopentanoate [mitochondrion] + L-glutamate [mitochondrion]
   Genes: W0T5N8_KLUMD

6. isoleucine transaminase (reversible) (No1)
   (S)-3-methyl-2-oxopentanoate [mitochondrion] + L-glutamate [mitochondrion] + 2.584e-07 prot_W0T5N8 [cytoplasm] => 2-oxoglutarate [mitochondrion] + L-isoleucine [mitochondrion]
   Genes: W0T5N8_KLUMD

7. leucine transaminase (No1)
   2-oxoglutarate [mitochondrion] + L-leucine [mitochondrion] + 3.0933e-07 prot_W0T5N8 [cytoplasm] => 4-methyl-2-oxopentanoate [mitochondrion] + L-glutamate [mitochondrion]
   Genes: W0T5N8_KLUMD

8. valine transaminase, mitochondiral (reversible) (No1)
   3-methyl-2-oxobutanoate [mitochondrion] + L-glutamate [mitochondrion] + 2.584e-07 prot_W0T5N8 [cytoplasm] => 2-oxoglutarate [mitochondrion] + L-valine [mitochondrion]
   Genes: W0T5N8_KLUMD

9. valine transaminase, mitochondiral (No1)
   2-oxoglutarate [mitochondrion] + L-valine [mitochondrion] + 2.2474e-07 prot_W0T5N8 [cytoplasm] => 3-methyl-2-oxobutanoate [mitochondrion] + L-glutamate [mitochondrion]
   Genes: W0T5N8_KLUMD

10. 2-isopropylmalate synthase, EC 2.3.3.13
   3-methyl-2-oxobutanoate + acetyl-CoA + H2O => 2-isopropylmalate + coenzyme A + H+  (mitochondrion)
   Genes: W0TD08_KLUMD or W0TE03_KLUMD

11. acetolactate synthase (arm)
   H+ + 2 pyruvate => pmet_r_0097  (mitochondrion)
   Genes: (W0T8S2_KLUMD and W0T7M0_KLUMD) or W0T7M0_KLUMD

12. acetolactate synthase (No1)
   3.4507e-05 prot_W0T7M0 [cytoplasm] + 3.4507e-05 prot_W0T8S2 [cytoplasm] + pmet_r_0097 [mitochondrion] => 2-acetyllactic acid [mitochondrion] + carbon dioxide [mitochondrion]
   Genes: W0T8S2_KLUMD and W0T7M0_KLUMD

13. acetohydroxy acid isomeroreductase (No1)
   2-acetyllactic acid [mitochondrion] + H+ [mitochondrion] + NADPH [mitochondrion] + 0.00039683 prot_W0TAV6 [cytoplasm] => (R)-2,3-dihydroxy-3-methylbutanoate [mitochondrion] + NADP(+) [mitochondrion]
   Genes: W0TAV6_KLUMD

14. dihydroxy-acid dehydratase (2,3-dihydroxy-3-methylbutanoate), EC 4.2.1.9
   (R)-2,3-dihydroxy-3-methylbutanoate => 3-methyl-2-oxobutanoate + H2O  (mitochondrion)
   Genes: W0TB52_KLUMD

15. acetolactate synthase (No2)
   3.4507e-05 prot_W0T7M0 [cytoplasm] + pmet_r_0097 [mitochondrion] => 2-acetyllactic acid [mitochondrion] + carbon dioxide [mitochondrion]
   Genes: W0T7M0_KLUMD

16. L-threonine deaminase (No1)
   L-threonine [mitochondrion] + 9.6787e-07 prot_W0TDS0 [cytoplasm] => 2-oxobutanoate [mitochondrion] + ammonium [mitochondrion]
   Genes: W0TDS0_KLUMD

17. 2-aceto-2-hydroxybutanoate synthase (arm)
   2-oxobutanoate + H+ + pyruvate => pmet_r_0016  (mitochondrion)
   Genes: (W0T8S2_KLUMD and W0T7M0_KLUMD) or W0T7M0_KLUMD

18. 2-aceto-2-hydroxybutanoate synthase (No1)
   pmet_r_0016 [mitochondrion] + 1.7253e-05 prot_W0T7M0 [cytoplasm] + 1.7253e-05 prot_W0T8S2 [cytoplasm] => (S)-2-acetyl-2-hydroxybutanoate [mitochondrion] + carbon dioxide [mitochondrion]
   Genes: W0T8S2_KLUMD and W0T7M0_KLUMD

19. ketol-acid reductoisomerase (2-aceto-2-hydroxybutanoate) (No1)
   (S)-2-acetyl-2-hydroxybutanoate [mitochondrion] + H+ [mitochondrion] + NADPH [mitochondrion] + 0.00039683 prot_W0TAV6 [cytoplasm] => (2R,3R)-2,3-dihydroxy-3-methylpentanoate [mitochondrion] + NADP(+) [mitochondrion]
   Genes: W0TAV6_KLUMD

20. dihydroxy-acid dehydratase (2,3-dihydroxy-3-methylpentanoate), EC 4.2.1.9
   (2R,3R)-2,3-dihydroxy-3-methylpentanoate => (S)-3-methyl-2-oxopentanoate + H2O  (mitochondrion)
   Genes: W0TB52_KLUMD

21. 2-aceto-2-hydroxybutanoate synthase (No2)
   pmet_r_0016 [mitochondrion] + 1.7253e-05 prot_W0T7M0 [cytoplasm] => (S)-2-acetyl-2-hydroxybutanoate [mitochondrion] + carbon dioxide [mitochondrion]
   Genes: W0T7M0_KLUMD

22. 2-isopropylmalate synthase, EC 2.3.3.13
   3-methyl-2-oxobutanoate + acetyl-CoA + H2O => 2-isopropylmalate + coenzyme A + H+  (cytoplasm)
   Genes: W0TD08_KLUMD or W0TE03_KLUMD

23. 2-isopropylmalate hydratase (reversible) (No1)
   2-isopropylmalate + 2.9965e-05 prot_W0TCR6 => 2-isopropylmaleic acid + H2O  (cytoplasm)
   Genes: W0TCR6_KLUMD

24. 2-isopropylmalate hydratase (No1)
   2-isopropylmaleic acid + H2O + 2.9965e-05 prot_W0TCR6 => 2-isopropylmalate  (cytoplasm)
   Genes: W0TCR6_KLUMD

25. 3-isopropylmalate dehydratase (reversible) (No1)
   2-isopropylmaleic acid + H2O + 2.9965e-05 prot_W0TCR6 => (2R,3S)-3-isopropylmalate  (cytoplasm)
   Genes: W0TCR6_KLUMD

26. 3-isopropylmalate dehydratase (No1)
   (2R,3S)-3-isopropylmalate + 2.9965e-05 prot_W0TCR6 => 2-isopropylmaleic acid + H2O  (cytoplasm)
   Genes: W0TCR6_KLUMD

27. 3-isopropylmalate dehydrogenase (No1)
   (2R,3S)-3-isopropylmalate + NAD + 3.0694e-05 prot_W0T818 => (2S)-2-isopropyl-3-oxosuccinate + H+ + NADH  (cytoplasm)
   Genes: W0T818_KLUMD

28. 2-oxo-4-methyl-3-carboxypentanoate decarboxylation (No1)
   (2S)-2-isopropyl-3-oxosuccinate + H+ + 2.2474e-07 prot_W0T5N8 => 4-methyl-2-oxopentanoate + carbon dioxide  (cytoplasm)
   Genes: W0T5N8_KLUMD

29. leucine transaminase (reversible) (No1)
   4-methyl-2-oxopentanoate + L-glutamate + 2.584e-07 prot_W0T5N8 => 2-oxoglutarate + L-leucine  (cytoplasm)
   Genes: W0T5N8_KLUMD

30. isoleucine transaminase (No1)
   2-oxoglutarate + L-isoleucine + 2.584e-07 prot_W0T5N8 => (S)-3-methyl-2-oxopentanoate + L-glutamate  (cytoplasm)
   Genes: W0T5N8_KLUMD

31. isoleucine transaminase (reversible) (No1)
   (S)-3-methyl-2-oxopentanoate + L-glutamate + 2.584e-07 prot_W0T5N8 => 2-oxoglutarate + L-isoleucine  (cytoplasm)
   Genes: W0T5N8_KLUMD

32. leucine transaminase (No1)
   2-oxoglutarate + L-leucine + 3.0933e-07 prot_W0T5N8 => 4-methyl-2-oxopentanoate + L-glutamate  (cytoplasm)
   Genes: W0T5N8_KLUMD

33. valine transaminase (reversible) (No1)
   3-methyl-2-oxobutanoate + L-glutamate + 2.584e-07 prot_W0T5N8 => 2-oxoglutarate + L-valine  (cytoplasm)
   Genes: W0T5N8_KLUMD

34. valine transaminase (No1)
   2-oxoglutarate + L-valine + 2.2474e-07 prot_W0T5N8 => 3-methyl-2-oxobutanoate + L-glutamate  (cytoplasm)
   Genes: W0T5N8_KLUMD